Proteasome - Astyanax mexicanus (Mexican tetra)
KEGG pathway amex03050
Organism: Astyanax mexicanus (Mexican tetra) (Eukaryotes > Animals > Fishes > Characiformes)
Derived from the reference map by orthology, which does not show that the pathway is active here.
Class: Genetic Information Processing > Folding, sorting and degradation

Genes:
- psma1 (103032837): proteasome subunit alpha type-1 [K02725; EC 3.4.25.1]
- psma2b (103023870): proteasome subunit alpha type-2 [K02726; EC 3.4.25.1]
- psma2a (103045926): proteasome subunit alpha type-2 [K02726; EC 3.4.25.1]
- psma3 (103040560): proteasome subunit alpha type-3 [K02727; EC 3.4.25.1]
- psma4 (103040468): proteasome subunit alpha type-4 [K02728; EC 3.4.25.1]
- psma5 (103028903): proteasome subunit alpha type-5 [K02729; EC 3.4.25.1]
- psma6l (103033229): proteasome subunit alpha type-6-like [K02730; EC 3.4.25.1]
- 103039316: proteasome subunit alpha type-6 [K02730; EC 3.4.25.1]
- psma6a (111190958): proteasome subunit alpha type-6 [K02730; EC 3.4.25.1]
- psma8 (103029839): proteasome subunit alpha-type 8 [K02731; EC 3.4.25.1]
- 103041394: proteasome subunit alpha type-7 [K02731; EC 3.4.25.1]
- psmb1 (103036260): proteasome subunit beta type-1 [K02732; EC 3.4.25.1]
- psmb2 (103046353): proteasome subunit beta type-2 [K02734; EC 3.4.25.1]
- psmb3 (103043876): proteasome subunit beta type-3 [K02735; EC 3.4.25.1]
- psmb4 (103028437): proteasome subunit beta type-4 [K02736; EC 3.4.25.1]
- psmb5 (103045600): proteasome subunit beta type-5 isoform X2 [K02737; EC 3.4.25.1]
- psmb12 (103024673): proteasome subunit beta type-6-B like protein [K02738; EC 3.4.25.1]
- psmb6 (103041630): proteasome subunit beta type-6 [K02738; EC 3.4.25.1]
- psmb13a (103024985): proteasome subunit beta type-7-like [K02739; EC 3.4.25.1]
- psmb10 (103034426): proteasome subunit beta type-7-like [K02739; EC 3.4.25.1]
- psmb7 (103038353): proteasome subunit beta type-7 [K02739; EC 3.4.25.1]
- 125790052: 20S proteasome subunit beta 2 [K02739; EC 3.4.25.1]
- psmb8a (103025308): proteasome subunit beta type-8 [K02740; EC 3.4.25.1]
- psmb9a (103024362): proteasome subunit beta type-9 [K02741; EC 3.4.25.1]
- psmd2 (103037489): 26S proteasome regulatory subunit N1 [K03028]
- psmd4a (103039450): 26S proteasome regulatory subunit N10 [K03029]
- psmd14 (103034529): 26S proteasome non-ATPase regulatory subunit 14 [K03030]
- psmd8 (103037772): 26S proteasome regulatory subunit N12 [K03031]
- psmd1 (103040371): 26S proteasome regulatory subunit N2 [K03032]
- psmd3 (103037840): 26S proteasome regulatory subunit N3 [K03033]
- psmd12 (103031840): 26S proteasome regulatory subunit N5 [K03035]
- psmd11b (103047433): 26S proteasome regulatory subunit N6 [K03036]
- psmd11a (103047553): 26S proteasome regulatory subunit N6 [K03036]
- psmd6 (103033305): 26S proteasome regulatory subunit N7 [K03037]
- psmd7 (103042519): 26S proteasome regulatory subunit N8 [K03038]
- psmd13 (103040093): 26S proteasome regulatory subunit N9 [K03039]
- 103045150: 26S proteasome regulatory subunit N9 [K03039]
- psmc2 (103035644): 26S proteasome regulatory subunit T1 [K03061]
- psmc1a (103036290): 26S proteasome regulatory subunit T2 [K03062]
- psmc1b (103037200): 26S proteasome regulatory subunit T2 [K03062]
- psmc4 (103032828): 26S proteasome regulatory subunit T3 [K03063]
- 125784994: 26S proteasome regulatory subunit T3 [K03063]
- psmc6 (103029726): 26S proteasome regulatory subunit T4 [K03064]
- psmc3 (103037375): 26S proteasome regulatory subunit T5 [K03065]
- psmc5 (103027731): 26S proteasome regulatory subunit T6 [K03066]
- adrm1 (103040590): 26S proteasome regulatory subunit N13 [K06691]
- psmd9 (103022112): 26S proteasome regulatory subunit N4 [K06693]
- psme1 (103041506): proteasome activator subunit 1 (PA28 alpha) [K06696]
- psme2 (103037889): proteasome activator subunit 2 (PA28 beta) [K06697]
- psme3 (103031453): proteasome activator complex subunit 3 isoform X1 [K06698]
- psme4b (103028191): proteasome activator subunit 4 [K06699]
- psmf1 (103024710): proteasome inhibitor PI31 subunit [K06700]
- sem1 (103029240): 26S proteasome complex subunit SEM1 [K10881]
- psmb11a (103025339): 20S proteasome subunit beta 11 [K11598; EC 3.4.25.1]
- psmb11b (103029207): 20S proteasome subunit beta 11 [K11598; EC 3.4.25.1]
- 103028613: proteasome maturation protein [K11599]
